Organism: Acinetobacter colistiniresistens. Proteins placed by automatic annotation (unreviewed entries).

Sub-pathway: 2-hydroxy-3-oxobutyl phosphate from D-ribulose 5-phosphate
Step 1 of 1: 3,4-dihydroxy-2-butanone-4-phosphate synthase (EC 4.1.99.12). Genes: ribB (F889_01820, N9PM59), ribB (F889_00624, N9RBE0)
  D-ribulose 5-phosphate = (2S)-2-hydroxy-3-oxobutyl phosphate + formate + H(+) [RHEA:18457]

Sub-pathway: 5-amino-6-(D-ribitylamino)uracil from GTP
Step 1 of 4: GTP cyclohydrolase II (EC 3.5.4.25). Genes: ribA (F889_03183, N9PI68)
  GTP + 4 H2O = 2,5-diamino-6-hydroxy-4-(5-phosphoribosylamino)-pyrimidine + formate + 2 phosphate + 3 H(+) [RHEA:23704]
Step 2 of 4: diaminohydroxyphosphoribosylaminopyrimidine deaminase (EC 3.5.4.26); 5-amino-6-(5-phosphoribosylamino)uracil reductase (EC 1.1.1.193). Genes: F889_03783 (N9PEK3)
  2,5-diamino-6-hydroxy-4-(5-phosphoribosylamino)-pyrimidine + H2O + H(+) = 5-amino-6-(5-phospho-D-ribosylamino)uracil + NH4(+) [RHEA:21868]
  5-amino-6-(5-phospho-D-ribitylamino)uracil + NADP(+) = 5-amino-6-(5-phospho-D-ribosylamino)uracil + NADPH + H(+) [RHEA:17845]

Sub-pathway: riboflavin from 2-hydroxy-3-oxobutyl phosphate and 5-amino-6-(D-ribitylamino)uracil
Step 1 of 2: 6,7-dimethyl-8-ribityllumazine synthase (EC 2.5.1.78). Genes: ribH (F889_00623, N9PQS9)
  (2S)-2-hydroxy-3-oxobutyl phosphate + 5-amino-6-(D-ribitylamino)uracil = 6,7-dimethyl-8-(1-D-ribityl)lumazine + phosphate + 2 H2O + H(+) [RHEA:26152]

Pathway: riboflavin biosynthesis (cofactor biosynthesis) in Acinetobacter colistiniresistens.
